5-phospho-alpha-D-ribose 1-diphosphate biosynthesis in Janthinobacterium tructae

Class: Metabolic intermediate biosynthesis. Proteins placed by automatic annotation (unreviewed entries).

Sub-pathway: 5-phospho-alpha-D-ribose 1-diphosphate from D-ribose 5-phosphate (route I)
Step 1 of 1: ribose-phosphate diphosphokinase (EC 2.7.6.1). Genes: prs (FJQ89_20520, A0A4Y6RJT0)
  D-ribose 5-phosphate + ATP = 5-phospho-alpha-D-ribose 1-diphosphate + AMP + H(+) [RHEA:15609]

Not placed at a step:
Member: phosphopentomutase (EC 5.4.2.7). Genes: deoB (FJQ89_22995, A0A4Y6RKL6)
  alpha-D-ribose 1-phosphate = D-ribose 5-phosphate [RHEA:18793]
  2-deoxy-alpha-D-ribose 1-phosphate = 2-deoxy-D-ribose 5-phosphate [RHEA:27658]
